MapMan bin: Cell cycle organisation > germline development > male germ cell division > regulatory factor (DAZ)
Species: Chenopodium quinoa
Database: MapMan bin assignment (PLAZA 5.0)
Identifier: 13.7.1.2
Parent bin: Cell cycle organisation > germline development > male germ cell division

Genes assigned to this bin (2):
- LOC110692233 (zinc finger protein ZAT3-like)
- LOC110692235 (zinc finger protein ZAT3-like)
